Mismatch repair - Azotobacter vinelandii DJ
KEGG pathway avn03430
Organism: Azotobacter vinelandii DJ (Prokaryotes > Bacteria > other Gammaproteobacteria > Azotobacter)
Genes are placed on KEGG's reference pathway by orthology. The organism may not use every step.
Class: Genetic Information Processing > Replication and repair

DNA mismatch repair (MMR) is a highly conserved biological pathway that plays a key role in maintaining genomic stability. MMR corrects DNA mismatches generated during DNA replication, thereby preventing mutations from becoming permanent in dividing cells. MMR also suppresses homologous recombination and was recently shown to play a role in DNA damage signaling. Defects in MMR are associated with genome-wide instability, predisposition to certain types of cancer including HNPCC, resistance to certain chemotherapeutic agents, and abnormalities in meiosis and sterility in mammalian systems. The Escherichia coli MMR pathway has been extensively studied and is well characterized. In E. coli, the mismatch-activated MutS-MutL-ATP complex licenses MutH to incise the nearest unmethylated GATC sequence. UvrD and an exonuclease generate a gap. This gap is filled by pol III and DNA ligase. The GATC sites are then methylated by Dam. Several human MMR proteins have been identified based on their homology to E. coli MMR proteins. These include human homologs of MutS and MutL. Although E. coli MutS and MutL proteins are homodimers, human MutS and MutL homologs are heterodimers. The role of hemimethylated dGATC sites as a signal for strand discrimination is not conserved from E. coli to human. Human MMR is presumed to be nick-directed in vivo, and is thought to discriminate daughter and template strands using a strand-specific nick.

Genes
* mutS (Avin_38640): DNA mismatch repair protein MutS [K03555]
* Avin_07520: DNA mismatch repair protein [K03572]
* uvrD (Avin_00520): DNA helicase II, UvrD [K03657; EC 5.6.2.4]
* sbcB (Avin_38320): Exodeoxyribonuclease I [K01141; EC 3.1.11.1]
* xseA (Avin_39770): exodeoxyribonuclease VII large subunit [K03601; EC 3.1.11.6]
* xseB-1 (Avin_07890): exodeoxyribonuclease VII small subunit [K03602; EC 3.1.11.6]
* recJ (Avin_39440): single-stranded-DNA-specific exonuclease RecJ [K07462; EC 3.1.-.-]
* Avin_06540: Single-strand DNA binding protein [K03111]
* dnaE (Avin_38840): DNA polymerase III alpha subunit [K02337; EC 2.7.7.7]
* Avin_00020: DNA polymerase III, beta chain 1, 2, and 3 protein [K02338; EC 2.7.7.7]
* dnaX (Avin_19830): DNA-directed DNA polymerase III, gamma and tau subunits [K02343; EC 2.7.7.7]
* holA (Avin_08980): DNA polymerase III, delta subunit [K02340; EC 2.7.7.7]
* holB (Avin_14980): DNA polymerase III delta prime subunit [K02341; EC 2.7.7.7]
* Avin_05890: DNA polymerase III, epsilon subunit [K02342; EC 2.7.7.7]
* dnaQ (Avin_29590): DNA polymerase III, epsilon subunit [K02342; EC 2.7.7.7]
* Avin_11640: DNA polymerase III chi subunit, HolC [K02339; EC 2.7.7.7]
* ligA (Avin_30290): DNA ligase, NAD-dependent [K01972; EC 6.5.1.2]
* Avin_03590: NAD-dependent DNA ligase [K01972; EC 6.5.1.2]
